One subsystem of 272917.10 (emmamglass/ProbioticsAndWomensHealth), a genome-scale metabolic model of Planococcus chinensis: 20 reactions and 15 genes.
The model file names no subsystems; reactions are grouped by the subsystem or pathway that their identifiers have in BiGG, VMH, KEGG or MetaCyc, so a group may be only a fragment of its pathway.
Gene identifiers with a prefix, such as btro:FJR70_10400, appear to be sequence matches in KEGG and can belong to other species.

- Chloral hydrate + NADH + H+ ⇌ Trichloroethanol + H2O + NAD in the cytosol. Trichloroethanol:NAD+ oxidoreductase (EC 1.1.1.1), encoded by btro:FJR70_10400 or efq:DR75_2149 or bxe:Bxe_B2518 or ptb:DER53_08145 or btk:BT9727_0165 or gym:GYMC10_3212 or pgq:FK545_03755 or reh:H16_B1699 or oih:OB2801 or ene:ENT_01630.
- 2,3-Epoxyaflatoxin B1 + GSH ⇌ Aflatoxin B1exo-8,9-epoxide-GSH in the cytosol. glutathione-S-transferase (EC 2.5.1.18), encoded by abs:AZOBR_p1130155 or rbd:ALSL_1589 or dja:HY57_09920 or sas:SAS0873 or bbt:BBta_6889.
- 2,2-Dichlorooxirane + GSH ⇌ 2-(S-Glutathionyl)acetyl chloride + H+ + Cl- in the cytosol. 1,1-Dichloroethylene-Epoxide:Glutathione S-(Chloroepoxyethyl)Transferase [2-(S-Glutathionyl)Acetyl-Chloride-Forming] (EC 2.5.1.18), encoded by abs:AZOBR_p1130155 or rbd:ALSL_1589 or dja:HY57_09920 or sas:SAS0873 or bbt:BBta_6889.
- TCE + GSH ⇌ DCVG + H+ + Cl- in the cytosol. Trichloroethene:Glutathione S-(1,2-Dichlorovinyl)Transferase (EC 2.5.1.18), encoded by abs:AZOBR_p1130155 or rbd:ALSL_1589 or dja:HY57_09920 or sas:SAS0873 or bbt:BBta_6889.
- GSH + 2-(S-Glutathionyl)acetyl chloride ⇌ 2-(S-Glutathionyl)acetyl glutathione + H+ + Cl- in the cytosol. 2-(S-Glutathionyl)Acetyl-Chloride:Glutathione 2-(S-Glutathionyl)Acetyltransferase (EC 2.5.1.18), encoded by abs:AZOBR_p1130155 or rbd:ALSL_1589 or dja:HY57_09920 or sas:SAS0873 or bbt:BBta_6889.
- Chloroacetyl chloride + GSH ⇌ S-(2-Chloroacetyl)glutathione + H+ + Cl- in the cytosol. Chloroacetyl-Chloride:Glutathione S-Chloroacetyltransferase (EC 2.5.1.18), encoded by abs:AZOBR_p1130155 or rbd:ALSL_1589 or dja:HY57_09920 or sas:SAS0873 or bbt:BBta_6889.
- 1-Nitronaphthalene-5,6-oxide + GSH ⇌ 1-Nitro-5-hydroxy-6-glutathionyl-5,6-dihydronaphthalene in the cytosol. 1-Nitro-5-Hydroxy-6-Glutathionyl-5,6-Dihydronaphthalene Glutathione-Lyase (Epoxide-Forming) (EC 2.5.1.18), encoded by abs:AZOBR_p1130155 or rbd:ALSL_1589 or dja:HY57_09920 or sas:SAS0873 or bbt:BBta_6889.
- 1-Nitronaphthalene-7,8-oxide + GSH ⇌ 1-Nitro-7-hydroxy-8-glutathionyl-7,8-dihydronaphthalene in the cytosol. 1-Nitro-7-Hydroxy-8-Glutathionyl-7,8-Dihydronaphthalene Glutathione-Lyase (Epoxide-Forming) (EC 2.5.1.18), encoded by abs:AZOBR_p1130155 or rbd:ALSL_1589 or dja:HY57_09920 or sas:SAS0873 or bbt:BBta_6889.
- Bromobenzene-2,3-oxide + GSH ⇌ 2,3-Dihydro-2-S-glutathionyl-3-hydroxy bromobenzene in the cytosol. 2,3-Dihydro-2-S-Glutathionyl-3-Hydroxy Bromobenzene Glutathione-Lyase (Epoxide-Forming) (EC 2.5.1.18), encoded by abs:AZOBR_p1130155 or rbd:ALSL_1589 or dja:HY57_09920 or sas:SAS0873 or bbt:BBta_6889.
- Benzo[a]pyrene-cis-7,8-dihydrodiol + GSH ⇌ 7,8-Dihydro-7-hydroxy-8-S-glutathionyl-benzo[a]pyrene + H2O in the cytosol. 7,8-dihydro-7-hydroxy-8-S-glutathionyl-benzo[a]pyrene hydrolase (EC 2.5.1.18), encoded by abs:AZOBR_p1130155 or rbd:ALSL_1589 or dja:HY57_09920 or sas:SAS0873 or bbt:BBta_6889.
- (1S,2R)-Naphthalene epoxide + GSH ⇌ (1S)-Hydroxy-(2S)-glutathionyl-1,2-dihydronaphthalene in the cytosol. (1S)-Hydroxy-(2S)-Glutathionyl-1,2-Dihydronaphthalene Glutathione-Lyase (Epoxide-Forming) (EC 2.5.1.18), encoded by abs:AZOBR_p1130155 or rbd:ALSL_1589 or dja:HY57_09920 or sas:SAS0873 or bbt:BBta_6889.
- 2,2-Dichloroacetaldehyde + GSH ⇌ S-(2,2-Dichloro-1-hydroxy)ethyl glutathione in the cytosol. S-(2,2-Dichloro-1-Hydroxy)Ethyl-Glutathione 2,2-Dichloroacetaldehyde-Lyase (Glutathione-Forming) (EC 2.5.1.18), encoded by abs:AZOBR_p1130155 or rbd:ALSL_1589 or dja:HY57_09920 or sas:SAS0873 or bbt:BBta_6889.
- Benzo[a]pyrene-4,5-oxide + GSH ⇌ 4,5-Dihydro-4-hydroxy-5-S-glutathionyl-benzo[a]pyrene in the cytosol. 4,5-Dihydro-4-Hydroxy-5-S-Glutathionyl-Benzo[A]Pyrene Glutathione-Lyase (Epoxide-Forming) (EC 2.5.1.18), encoded by abs:AZOBR_p1130155 or rbd:ALSL_1589 or dja:HY57_09920 or sas:SAS0873 or bbt:BBta_6889.
- 2-Bromoacetaldehyde + GSH ⇌ HBr + S-(Formylmethyl)glutathione + H+ in the cytosol. 2-Bromoacetaldehyde:Glutathione S-(Formylmethyl)Transferase (EC 2.5.1.18), encoded by abs:AZOBR_p1130155 or rbd:ALSL_1589 or dja:HY57_09920 or sas:SAS0873 or bbt:BBta_6889.
- 1,2-Dibromoethane + GSH ⇌ Glutathione episulfonium ion + H+ + 2 HBr in the cytosol. 1,2-Dibromoethane:Glutathione Ethylenetransferase (EC 2.5.1.18), encoded by abs:AZOBR_p1130155 or rbd:ALSL_1589 or dja:HY57_09920 or sas:SAS0873 or bbt:BBta_6889.
- GSH + (1S,2R)-Naphthalene epoxide ⇌ (1R)-Glutathionyl-(2R)-hydroxy-1,2-dihydronaphthalene in the cytosol. (1R)-Glutathionyl-(2R)-Hydroxy-1,2-Dihydronaphthalene Glutathione-Lyase (Epoxide-Forming) (EC 2.5.1.18), encoded by abs:AZOBR_p1130155 or rbd:ALSL_1589 or dja:HY57_09920 or sas:SAS0873 or bbt:BBta_6889.
- Bromobenzene-3,4-oxide + GSH ⇌ 3,4-Dihydro-3-hydroxy-4-S-glutathionyl bromobenzene in the cytosol. 3,4-Dihydro-3-Hydroxy-4-S-Glutathionyl Bromobenzene Glutathione-Lyase (Epoxide-Forming) (EC 2.5.1.18), encoded by abs:AZOBR_p1130155 or rbd:ALSL_1589 or dja:HY57_09920 or sas:SAS0873 or bbt:BBta_6889.
- GSH + 1-Nitronaphthalene-5,6-oxide ⇌ 1-Nitro-5-glutathionyl-6-hydroxy-5,6-dihydronaphthalene in the cytosol. 1-Nitro-5-Glutathionyl-6-Hydroxy-5,6-Dihydronaphthalene Glutathione-Lyase (Epoxide-Forming) (EC 2.5.1.18), encoded by abs:AZOBR_p1130155 or rbd:ALSL_1589 or dja:HY57_09920 or sas:SAS0873 or bbt:BBta_6889.
- (1R,2S)-Naphthalene epoxide + GSH ⇌ (1R)-Hydroxy-(2R)-glutathionyl-1,2-dihydronaphthalene in the cytosol. (1R)-Hydroxy-(2R)-Glutathionyl-1,2-Dihydronaphthalene Glutathione-Lyase (Epoxide-Forming) (EC 2.5.1.18), encoded by abs:AZOBR_p1130155 or rbd:ALSL_1589 or dja:HY57_09920 or sas:SAS0873 or bbt:BBta_6889.
- GSH + 1-Nitronaphthalene-7,8-oxide ⇌ 1-Nitro-7-glutathionyl-8-hydroxy-7,8-dihydronaphthalene in the cytosol. 1-Nitro-7-Glutathionyl-8-Hydroxy-7,8-Dihydronaphthalene Glutathione-Lyase (Epoxide-Forming) (EC 2.5.1.18), encoded by abs:AZOBR_p1130155 or rbd:ALSL_1589 or dja:HY57_09920 or sas:SAS0873 or bbt:BBta_6889.

Subsystem: Metabolism of xenobiotics by cytochrome P450